Galactose metabolism - Aequorivita ciconiae
KEGG pathway aev00052
Organism: Aequorivita ciconiae (Prokaryotes > Bacteria > Bacteroidota > Aequorivita)
Projected from a reference pathway through KEGG orthologs, so not all of it need apply to this organism.
Class: Metabolism > Carbohydrate metabolism

UDP-Galf biosynthesis, UDP-Glc => UDP-Galf (module M01004, complete in this genome)
(1) UDP-glucose <=> UDP-alpha-D-galactose (R00291, EC 5.1.3.2). Catalysed by UDP-glucose 4-epimerase: galE (EI546_15225).
(2) UDP-alpha-D-galactose <=> UDP-alpha-D-galactofuranose (R00505, EC 5.4.99.9). Catalysed by UDP-galactopyranose mutase: glf (EI546_03845).

Further reactions
  D-Tagatose 6-phosphate <=> D-Tagatose 1,6-bisphosphate. D-Tagatose 6-phosphate + ATP <=> D-Tagatose 1,6-bisphosphate + ADP (R03236, EC 2.7.1.11). Catalysed by 6-phosphofructokinase 1: pfkA (EI546_15115).
  D-Tagatose 6-phosphate <=> D-Tagatose 1,6-bisphosphate. CTP + D-Tagatose 6-phosphate <=> CDP + D-Tagatose 1,6-bisphosphate (R03237, EC 2.7.1.11). Catalysed by 6-phosphofructokinase 1: pfkA.
  D-Tagatose 6-phosphate <=> D-Tagatose 1,6-bisphosphate. UTP + D-Tagatose 6-phosphate <=> UDP + D-Tagatose 1,6-bisphosphate (R03238, EC 2.7.1.11). Catalysed by 6-phosphofructokinase 1: pfkA.
  D-Tagatose 6-phosphate <=> D-Tagatose 1,6-bisphosphate. ITP + D-Tagatose 6-phosphate <=> IDP + D-Tagatose 1,6-bisphosphate (R03239, EC 2.7.1.11). Catalysed by 6-phosphofructokinase 1: pfkA.
  Lactose => alpha-D-Glucose + D-Galactose. Lactose + H2O <=> alpha-D-Glucose + D-Galactose (R01678, EC 3.2.1.23). Catalysed by beta-galactosidase: EI546_01280.
  Galactan => D-Galactose. Galactan + H2O <=> D-Galactose + Galactan (R01105, EC 3.2.1.23). Catalysed by beta-galactosidase: EI546_01280.
  D-Glucose 1-phosphate <=> alpha-D-Glucose 6-phosphate (R00959, EC 5.4.2.2). Catalysed by phosphoglucomutase: EI546_15560.

Modules complete in this genome
  UDP-Galf biosynthesis, UDP-Glc => UDP-Galf (M01004)
